# Selenocompound metabolism - Plasmodium adleri
KEGG pathway plag00450
Organism: Plasmodium adleri (Eukaryotes > Protists > Alveolates > Apicomplexans)
Genes are placed on KEGG's reference pathway by orthology. The organism may not use every step.
Class: Metabolism > Metabolism of other amino acids

[Reactions]
- Hydrogen selenide => Selenophosphoric acid. ATP + Hydrogen selenide + H2O <=> AMP + Selenophosphoric acid + Orthophosphate (R03595, EC 2.7.9.3). Catalysed by selenide, water dikinase: PADL01_0909600 (39741626).
- O-Phosphoseryl-tRNA(Sec) + Selenophosphoric acid => L-Selenocysteinyl-tRNA(Sec). O-Phosphoseryl-tRNA(Sec) + Selenophosphoric acid + H2O <=> L-Selenocysteinyl-tRNA(Sec) + 2 Orthophosphate (R08224, EC 2.9.1.2). Catalysed by O-phospho-L-seryl-tRNASec:L-selenocysteinyl-tRNA synthase: PADL01_1205500 (39742763).
- L-Selenomethionine => Selenomethionyl-tRNA(Met). ATP + L-Selenomethionine + tRNA(Met) <=> AMP + Diphosphate + Selenomethionyl-tRNA(Met) (R04773, EC 6.1.1.10). Catalysed by methionyl-tRNA synthetase: PADL01_1003500 (39741914), PADL01_1033300 (39742211).
- Selenite => Hydrogen selenide. Hydrogen selenide + 3 NADP+ + 3 H2O <=> Selenite + 3 NADPH + 5 H+ (R03596, EC 1.8.1.9). Catalysed by thioredoxin reductase (NADPH): PADL01_0922800 (39741758).
- Methylselenic acid => Methaneselenol. 2 NADPH + 2 H+ + Methylselenic acid <=> 2 NADP+ + 2 H2O + Methaneselenol (R09372, EC 1.8.1.9). Catalysed by thioredoxin reductase (NADPH): PADL01_0922800.
